One subsystem of EMBL GEMs Xenorhabdus bovienii SS 2004, a genome-scale metabolic model of Xenorhabdus bovienii SS 2004: 3 reactions and 4 genes.
The model file names no subsystems; reactions are grouped by the subsystem or pathway that their identifiers have in BiGG, VMH, KEGG or MetaCyc, so a group may be only a fragment of its pathway.

- Crotonoyl-CoA + H+ + NADH → Butanoyl-CoA + NAD+ in the cytosol. Acyl-CoA dehydrogenase (butanoyl-CoA) (EC 1.3.99.2), encoded by WP_012988246.1 or WP_012989111.1.
- H+ + Trans-Hex-2-enoyl-CoA + NADH → Hexanoyl-CoA (n-C6:0CoA) + NAD+ in the cytosol. Acyl-CoA dehydrogenase (hexanoyl-CoA) (EC 1.3.1.44), encoded by WP_012988246.1 or WP_012989687.1.
- ATP + CoA + Tetradecanoate (n-C14:0) → AMP + Diphosphate + Tetradecanoyl-CoA (n-C14:0CoA) in the cytosol. Fatty acid  CoA ligase  tetradecanoate, encoded by WP_012987015.1.

Genes: WP_012988246.1, WP_012989111.1, WP_012989687.1, WP_012987015.1

Subsystem: Fatty Acid Degradation